Purine nucleoside salvage in Aporhodopirellula sallentina SM41

Class: Purine metabolism. Proteins placed by automatic annotation (unreviewed entries).

Other members. Genes: RSSM_03332 (M5U183), RSSM_05417 (M5U5K2)
